Autophagy - other - Rhincodon typus (whale shark)
KEGG pathway rtp04136
Organism: Rhincodon typus (whale shark) (Eukaryotes > Animals > other Vertebrates > Cartilaginous fishes)
Projected from a reference pathway through KEGG orthologs, so not all of it need apply to this organism.
Class: Cellular Processes > Transport and catabolism

[Interactions and regulation (reference wiring, genes placed by orthology)]
  rptor binds mtor.
  mtor binds mlst8.
  The complex of rptor + mtor + mlst8 inhibits the complex of ulk2 + atg13 + atg101 by phosphorylation.
  The complex of rptor + mtor + mlst8 activates igbp1.
  igbp1 activates ppp2cb/109912238 [PPP2C].
  ppp2cb/109912238 [PPP2C] inhibits the complex of ulk2 + atg13 + atg101 by dephosphorylation.
  ulk2 activates atg13.
  atg13 binds atg101.
  pik3c3/109924008 [PIK3C3] activates 1-Phosphatidyl-D-myo-inositol by phosphorylation.
  109914974 [ATG16L1]/109914975 [ATG16L1]/109933135 [ATG16L1] binds atg5.
  The complex of 109914974 [ATG16L1]/109914975 [ATG16L1]/109933135 [ATG16L1] + atg5 indirectly activates gabarapl2/109925439 [GABARAP].
  The complex of 109914974 [ATG16L1]/109914975 [ATG16L1]/109933135 [ATG16L1] + atg5 activates atg3.
  atg3 activates gabarapl2/109925439 [GABARAP].
  atg4a group (atg4a, atg4c, atg4da, atg4b) activates gabarapl2/109925439 [GABARAP].
  atg4a group inhibits the complex of gabarapl2/109925439 [GABARAP] + Phosphatidylethanolamine.
  atg7 activates gabarapl2/109925439 [GABARAP].

[Genes]
  pik3c3 (109918745): phosphatidylinositol 3-kinase catalytic subunit type 3 [K00914; EC 2.7.1.137]
  109924008: phosphatidylinositol 4,5-bisphosphate 3-kinase catalytic subunit gamma isoform-like [K00914; EC 2.7.1.137]
  109912238: serine/threonine-protein phosphatase 2A catalytic subunit alpha isoform [K04382; EC 3.1.3.16]
  ppp2cb (109934366): serine/threonine-protein phosphatase 2A catalytic subunit beta isoform [K04382; EC 3.1.3.16]
  mtor (109914403): serine/threonine-protein kinase mTOR [K07203; EC 2.7.11.1]
  rptor (109929749): regulatory-associated protein of mTOR [K07204]
  mlst8 (109936398): target of rapamycin complex subunit lst8 [K08266]
  ulk2 (109928757): serine/threonine-protein kinase ULK2 isoform X1 [K08269; EC 2.7.11.1]
  atg13 (109918499): autophagy-related protein 13 isoform X1 [K08331]
  pik3r4 (109910531): phosphoinositide 3-kinase regulatory subunit 4 [K08333; EC 2.7.11.1]
  becn1 (109912276): beclin-1 [K08334]
  atg7 (125485140): ubiquitin-like modifier-activating enzyme ATG7 [K08337]
  atg5 (109926691): autophagy protein 5 isoform X1 [K08339]
  gabarapl2 (109921630): gamma-aminobutyric acid receptor-associated protein-like 2 [K08341]
  109925439: gamma-aminobutyric acid receptor-associated protein [K08341]
  atg4a (109914225): cysteine protease ATG4A [K08342; EC 3.4.22.-]
  atg4c (109914282): cysteine protease ATG4C isoform X1 [K08342; EC 3.4.22.-]
  atg4da (109919349): cysteine protease atg4da [K08342; EC 3.4.22.-]
  atg4b (109923789): cysteine protease ATG4B isoform X1 [K08342; EC 3.4.22.-]
  atg3 (109916111): ubiquitin-like-conjugating enzyme ATG3 [K08343]
  igbp1 (109921033): immunoglobulin-binding protein 1 [K17606]
  atg10 (109915676): ubiquitin-like-conjugating enzyme ATG10 [K17888]
  109914974: autophagy-related protein 16-1-like isoform X1 [K17890]
  109914975: uncharacterized protein LOC109914975 isoform X1 [K17890]
  109933135: autophagy-related protein 16-1-like [K17890]
  109922496: autophagy-related protein 2 homolog B isoform X1 [K17906]
  atg9b (109920516): autophagy-related protein 9B [K17907]
  wipi1 (109913419): WD repeat domain phosphoinositide-interacting protein 1 isoform X1 [K17908]
  wipi2 (109920337): WD repeat domain phosphoinositide-interacting protein 2 isoform X1 [K17908]
  atg101 (109933952): autophagy-related protein 101 [K19730]
